Alpha-ribazole biosynthesis in Thermoleophilum album

Class: Nucleoside biosynthesis. Proteins placed by automatic annotation (unreviewed entries).

Sub-pathway: alpha-ribazole from 5,6-dimethylbenzimidazole
Step 1 of 2: nicotinate-nucleotide--dimethylbenzimidazole phosphoribosyltransferase (EC 2.4.2.21). Genes: SAMN02745716_1266 (A0A1H6FUM2)
  5,6-dimethylbenzimidazole + nicotinate beta-D-ribonucleotide = alpha-ribazole 5'-phosphate + nicotinate + H(+) [RHEA:11196]
